Valine, leucine, and isoleucine metabolism in Bradyrhizobium yuanmingense BR3267
Subsystem of AGORA2 Bradyrhizobium yuanmingense BR3267, a genome-scale metabolic model of Bradyrhizobium yuanmingense BR3267, version 2.01. It holds 41 reactions and 58 genes.

- (R)-2,3-Dihydroxy-3-methylpentanoate + NADP+ <=> (R)-3-Hydroxy-3-methyl-2-oxopentanoate + H+ + NADPH in the cytosol. (R)-2,3-Dihydroxy-3-methylpentanoate:NADP+ oxidoreductase (EC 1.1.1.86), encoded by AOQ72_RS04590. MetaNetX MNXR83171.
- (S)-2-Aceto-2-hydroxybutanoate <=> (R)-3-Hydroxy-3-methyl-2-oxopentanoate in the cytosol. (S)-2-Aceto-2-hydroxybutanoate isomerase (EC 1.1.1.86, 5.4.99.3), encoded by AOQ72_RS04590. MetaNetX MNXR76597.
- 2-methylbutanoyl-CoA(4-) + dihydrolipoamide <=> S-(2-Methylbutanoyl)-dihydrolipoamide + CoA in the cytosol. (S)-2-methylbutanoyl-CoA:enzyme N6-(dihydrolipoyl)lysine S-(2-methylbutanoyl)transferase (EC 2.3.1.168), encoded by AOQ72_RS11435. MetaNetX MNXR80058.
- dihydrolipoamide + Isovaleryl-CoA <=> S-(2-Methylbutanoyl)-dihydrolipoamide + CoA in the cytosol. 3-methylbutanoyl-CoA:enzyme N6-(dihydrolipoyl)lysine (EC 2.3.1.168), encoded by AOQ72_RS11435. MetaNetX MNXR80105.
- 2-Methyl-1-hydroxybutyl-TPP + lipoamide <=> S-(2-Methylbutanoyl)-dihydrolipoamide + Thiamine diphosphate in the cytosol. LPAMMBT2 (EC 1.2.4.4), encoded by AOQ72_RS11440 and AOQ72_RS11445. MetaNetX MNXR80309.
- 3-methyl-2-oxobutanoate + H+ + Thiamine diphosphate => 2-Methyl-1-hydroxypropyl-TPP + CO2 in the cytosol. Branched-chain alpha-keto acid dehydrogenase, E1 component, beta subunit (EC 1.2.4.4), encoded by AOQ72_RS11445 and AOQ72_RS11440. MetaNetX MNXR75110.
- 2-Methyl-1-hydroxypropyl-TPP + lipoamide <=> S-(2-Methylpropanoyl)-dihydrolipoamide + Thiamine diphosphate in the cytosol. LPAMMPT (EC 1.2.4.4), encoded by AOQ72_RS11445 and AOQ72_RS11440. MetaNetX MNXR80306.
- dihydrolipoamide + isobutyryl-CoA(4-) <=> S-(2-Methylpropanoyl)-dihydrolipoamide + CoA in the cytosol. 2-methylpropanoyl-coa[c]:enzyme N6-(dihydrolipoyl)lysine (EC 2.3.1.168), encoded by AOQ72_RS11435. MetaNetX MNXR79575.
- 3-methyl-2-oxopentanoate + H+ + Thiamine diphosphate => 2-Methyl-1-hydroxybutyl-TPP + CO2 in the cytosol. 3 methyl 2 oxopentanoate decarboxylase (EC 1.2.4.4), encoded by AOQ72_RS11445 and AOQ72_RS11440. MetaNetX MNXR80308.
- 4-methyl-2-oxopentanoate + H+ + Thiamine diphosphate => 3-Methyl-1-hydroxybutyl-TPP + CO2 in the cytosol. 4-methyl-2-oxopentanoate decarboxylase (EC 1.2.4.4), encoded by AOQ72_RS11440 and AOQ72_RS11445. MetaNetX MNXR75112.
- 3-Methyl-1-hydroxybutyl-TPP + lipoamide <=> S-(3-Methylbutanoyl)-dihydrolipoamide + Thiamine diphosphate in the cytosol. LPAMMBT (EC 1.2.4.4), encoded by AOQ72_RS11440 and AOQ72_RS11445. MetaNetX MNXR80307.
- 2-Oxobutanoate + Hydroxy ethyl Thiamin diphosphate <=> (S)-2-Aceto-2-hydroxybutanoate + Thiamine diphosphate in the cytosol. (S)-2-Aceto-2-hydroxybutanoate pyruvate-lyase (carboxylating) (EC 2.2.1.6), encoded by AOQ72_RS04570 and (AOQ72_RS04560 or AOQ72_RS33355). MetaNetX MNXR79679.
- H+ + Pyruvate + Thiamine diphosphate => CO2 + Hydroxy ethyl Thiamin diphosphate in the cytosol. pyruvatethiamin diphosphate acetaldehydetransferase (EC 2.2.1.6), encoded by (AOQ72_RS04570 and (AOQ72_RS33355 or AOQ72_RS04560)) or AOQ72_RS09080 or ((AOQ72_RS32700 or AOQ72_RS11310) and AOQ72_RS32695). MetaNetX MNXR73600.
- (S)-2-Acetolactate + Thiamine diphosphate <=> Hydroxy ethyl Thiamin diphosphate + Pyruvate in the cytosol. 2-Acetolactate pyruvate-lyase (carboxylating) (EC 2.2.1.6), encoded by (AOQ72_RS04560 or AOQ72_RS33355) and AOQ72_RS04570. MetaNetX MNXR70454.
- Pyruvate + L-valine <=> 3-methyl-2-oxobutanoate + L-alanine in the cytosol. Valine-pyruvate aminotransferase, reversible (EC 2.6.1.66), encoded by AOQ72_RS24645. MetaNetX MNXR5342.
- 3-Carboxy-3-hydroxy-4-methylpentanoate + CoA + H+ <=> 3-methyl-2-oxobutanoate + Acetyl-CoA + H2O in the cytosol. 3-methyl-2-oxobutanoate synthase (EC 2.3.3.13, 4.1.3.12), encoded by AOQ72_RS04770. MetaNetX MNXR3135.
- 2-Oxoglutarate + L-valine <=> 3-methyl-2-oxobutanoate + L-glutamate in the cytosol. Valine Transaminase (EC 2.6.1.42, 2.6.1.6), encoded by AOQ72_RS13955 or AOQ72_RS35935 or AOQ72_RS32995. KEGG R01214; MetaNetX MNXR96230.
- 2-Oxoglutarate + L-isoleucine <=> 3-methyl-2-oxopentanoate + L-glutamate in the cytosol. Isoleucine Transaminase (EC 2.6.1.42), encoded by AOQ72_RS35935 or AOQ72_RS32995 or AOQ72_RS13955. Rhea 24804; KEGG R02199; MetaNetX MNXR96228.
- 2-Oxoglutarate + L-leucine <=> 4-methyl-2-oxopentanoate + L-glutamate in the cytosol. Leucine Transaminase (EC 2.6.1.42, 2.6.1.6, 2.6.1.67), encoded by AOQ72_RS13955 or AOQ72_RS35935 or AOQ72_RS32995. Rhea 18324; KEGG R01090; MetaNetX MNXR96229.
- S-Acetyldihydrolipoamide + Thiamine diphosphate => Hydroxy ethyl Thiamin diphosphate + lipoamide in the cytosol. Lipoamide synthase (EC 1.2.4.1), encoded by AOQ72_RS09080 or ((AOQ72_RS11310 or AOQ72_RS32700) and AOQ72_RS32695). MetaNetX MNXR79609.
- 2-methylbutanoyl-CoA(4-) + FAD <=> 2-methylcrotonoyl-CoA(4-) + FADH2 in the cytosol. (S)-2-methylbutanoyl-coa[c]:acceptor 2,3-oxidoreductase (EC 1.3.8.1, 1.3.8.7, 1.3.99.12), encoded by AOQ72_RS23140. MetaNetX MNXR81481.
- (S)-3-Hydroxyisobutyryl-CoA + H2O => 3-hydroxy-2-methylpropanoate + CoA + H+ in the cytosol. 3-hydroxyisobutyryl-CoA hydrolase (EC 3.1.2.4), encoded by AOQ72_RS23145. MetaNetX MNXR32754.
- 3-hydroxy-2-methylpropanoate + NAD+ => 2-methyl-3-oxopropanoate + H+ + NADH in the cytosol. 3 hydroxyisobutyrate dehydrogenase (EC 1.1.1.31), encoded by (AOQ72_RS21240 or AOQ72_RS19535 or AOQ72_RS31520 or AOQ72_RS23150) or (AOQ72_RS20115 or AOQ72_RS03645 or AOQ72_RS19715 or AOQ72_RS17810 or AOQ72_RS04365). MetaNetX MNXR2960.
- 2-methyl-3-oxopropanoate + CoA + NAD+ => CO2 + NADH + Propanoyl-CoA in the cytosol. methylmalonate-semialdehyde dehydrogenase (EC 1.2.1.27), encoded by AOQ72_RS33340 or AOQ72_RS23135 or AOQ72_RS06875. MetaNetX MNXR3609.
- 2 2-methylbutanoyl-CoA(4-) + O2 => 2 2-methylcrotonoyl-CoA(4-) + 2 H2O in the cytosol. (S)-2-methylbutanoyl-CoA:oxygen 2,3-oxidoreductase (EC 1.3.8.1), encoded by AOQ72_RS19270 or (AOQ72_RS10900 or AOQ72_RS34300 or AOQ72_RS01745 or AOQ72_RS03635 or AOQ72_RS02035 or AOQ72_RS14840 or AOQ72_RS12175). MetaNetX MNXR79601.
- FAD + Isovaleryl-CoA <=> 3-methylbut-2-enoyl-CoA(4-) + FADH2 in the cytosol. 3-Methylbutanoyl-CoA:(acceptor) 2,3-oxidoreductase (EC 1.3.8.4), encoded by AOQ72_RS25270. MetaNetX MNXR81484.
- 3-methylbut-2-enoyl-CoA(4-) + ATP + Bicarbonate <=> trans-3-methylglutaconyl-CoA(5-) + ADP + H+ + phosphate in the cytosol. Methylcrotonyl-CoA carboxylase (EC 6.4.1.4), encoded by AOQ72_RS25280 or (unknown gene and AOQ72_RS25275). MetaNetX MNXR3438.
- 2 isobutyryl-CoA(4-) + O2 => 2 2-Methylprop-2-enoyl-CoA + 2 H2O in the cytosol. acyl-CoA dehydrogenase (Isobutiryl-CoA) (EC 1.3.8.1), encoded by AOQ72_RS34300 or AOQ72_RS10900 or AOQ72_RS01745 or AOQ72_RS03635 or AOQ72_RS02035 or AOQ72_RS12175 or AOQ72_RS14840. MetaNetX MNXR428.
- FAD + isobutyryl-CoA(4-) <=> 2-Methylprop-2-enoyl-CoA + FADH2 in the cytosol. 2-Methylpropanoyl-coa[c]:(acceptor) 2,3-oxidoreductase (EC 1.3.8.1, 1.3.8.7, 1.3.99.12), encoded by AOQ72_RS23140. MetaNetX MNXR81485.
- (R)-2,3-Dihydroxy-3-methylbutanoate => 3-methyl-2-oxobutanoate + H2O in the cytosol. dihydroxy-acid dehydratase (2,3-dihydroxy-3-methylbutanoate) (EC 4.2.1.9), encoded by AOQ72_RS25965 or AOQ72_RS26745 or AOQ72_RS21250. MetaNetX MNXR68691.
- (R)-2,3-Dihydroxy-3-methylpentanoate => 3-methyl-2-oxopentanoate + H2O in the cytosol. Dihydroxy-acid dehydratase (2,3-dihydroxy-3-methylpentanoate) (EC 4.2.1.9), encoded by AOQ72_RS21250 or AOQ72_RS26745 or AOQ72_RS25965. MetaNetX MNXR79704.
- 3-Carboxy-2-hydroxy-4-methylpentanoate + NAD+ <=> 3-Carboxy-4-methyl-2-oxopentanoate + H+ + NADH in the cytosol. 3-isopropylmalate dehydrogenase (EC 1.1.1.85), encoded by AOQ72_RS00935 or AOQ72_RS07290. MetaNetX MNXR3132.
- 3-Carboxy-2-hydroxy-4-methylpentanoate <=> 2-Isopropylmaleate + H2O in the cytosol. 3-isopropylmalate dehydratase (EC 4.2.1.33), encoded by AOQ72_RS05885 or AOQ72_RS05855 or (AOQ72_RS05855 and AOQ72_RS05885). MetaNetX MNXR3134.
- 2-Isopropylmaleate + H2O <=> 3-Carboxy-3-hydroxy-4-methylpentanoate in the cytosol. 2-isopropylmalate hydratase (EC 4.2.1.33), encoded by AOQ72_RS05885 or AOQ72_RS05855 or (AOQ72_RS05855 and AOQ72_RS05885). MetaNetX MNXR3133.
- (R)-2,3-Dihydroxy-3-methylbutanoate + NADP+ <=> (S)-2-Acetolactate + H+ + NADPH in the cytosol. ketol-acid reductoisomerase (2,3-dihydroxy-3-methylbutanoate) (EC 1.1.1.86), encoded by AOQ72_RS04590. MetaNetX MNXR69294.
- (S)-2-Acetolactate <=> 2-Oxo-3-hydroxyisovalerate in the cytosol. (S)-2-Acetolactate isomerase (EC 5.4.99.3, 1.1.1.86), encoded by AOQ72_RS04590. MetaNetX MNXR74397.
- (R)-2,3-Dihydroxy-3-methylbutanoate + NADP+ <=> 2-Oxo-3-hydroxyisovalerate + H+ + NADPH in the cytosol. ketol-acid reductoisomerase (2,3-dihydroxy-3-methylbutanoate) (EC 1.1.1.86), encoded by AOQ72_RS04590. MetaNetX MNXR74267.
- 2-methylacetoacetyl-CoA(4-) + CoA => Acetyl-CoA + Propanoyl-CoA in the cytosol. 2-Methylacetyl-CoA thiolase (EC 2.3.1.16), encoded by AOQ72_RS20120 or AOQ72_RS23110 or AOQ72_RS19305 or AOQ72_RS03640 or AOQ72_RS06065 or AOQ72_RS14245 or AOQ72_RS23025. MetaNetX MNXR342.
- H+ + (S)-methylmalonyl-CoA(5-) => CO2 + Propanoyl-CoA in the cytosol. Methylmalonyl Coenzyme A Decarboxylase (EC 4.1.1.9), encoded by AOQ72_RS07285. MetaNetX MNXR74464.
- CoA + 3-oxopropanoate + NAD+ => Acetyl-CoA + CO2 + NADH in the cytosol. methylmalonate-semialdehyde dehydrogenase (malonic semialdehyde) (EC 1.2.1.27), encoded by AOQ72_RS33340 or AOQ72_RS06875 or AOQ72_RS23135. MetaNetX MNXR3607.
- Acetoacetate + Succinyl-CoA => Acetoacetyl-CoA + Succinate in the cytosol. 3-oxoacid CoA-transferase (Succinyl-CoA: acetoacetate) (EC 2.8.3.5), encoded by AOQ72_RS16545 or AOQ72_RS16550.

Genes: AOQ72_RS04590, AOQ72_RS11435, AOQ72_RS23140, AOQ72_RS23145, AOQ72_RS11445, AOQ72_RS11440, AOQ72_RS04770, AOQ72_RS04570, AOQ72_RS04560, AOQ72_RS33355, AOQ72_RS09080, AOQ72_RS32700, AOQ72_RS11310, AOQ72_RS32695, AOQ72_RS19270, AOQ72_RS10900, AOQ72_RS34300, AOQ72_RS01745, AOQ72_RS03635, AOQ72_RS02035, AOQ72_RS14840, AOQ72_RS12175, AOQ72_RS25270, AOQ72_RS25965, AOQ72_RS26745, AOQ72_RS21250, AOQ72_RS21240, AOQ72_RS19535, AOQ72_RS31520, AOQ72_RS23150, AOQ72_RS20115, AOQ72_RS03645, AOQ72_RS19715, AOQ72_RS17810, AOQ72_RS04365, AOQ72_RS35935, AOQ72_RS32995, AOQ72_RS13955, AOQ72_RS00935, AOQ72_RS07290, AOQ72_RS05885, AOQ72_RS05855, AOQ72_RS20120, AOQ72_RS23110, AOQ72_RS19305, AOQ72_RS03640, AOQ72_RS06065, AOQ72_RS14245, AOQ72_RS23025, AOQ72_RS25280, AOQ72_RS25275, AOQ72_RS07285, AOQ72_RS33340, AOQ72_RS23135, AOQ72_RS06875, AOQ72_RS16545, AOQ72_RS16550, AOQ72_RS24645